Glycine and Serine Metabolism in Oceanospirillum linum ATCC 11336
Subsystem of EMBL GEMs Oceanospirillum linum ATCC 11336, a genome-scale metabolic model of Oceanospirillum linum ATCC 11336. It holds 8 reactions and 10 genes.
The model file names no subsystems; reactions are grouped by the subsystem or pathway that their identifiers have in BiGG, VMH, KEGG or MetaCyc, so a group may be only a fragment of its pathway.

1. Glycerate kinase (GLYCK2), EC 2.7.1.31
   ATP + (R)-Glycerate => D-Glycerate 2-phosphate + ADP + H+  (cytosol)
   Genes: WP_078318804.1

2. Phosphoglycerate dehydrogenase (PGCD), EC 1.1.1.95
   3-Phospho-D-glycerate + NAD+ => 3-Phosphohydroxypyruvate + H+ + NADH  (cytosol)
   Genes: WP_078319624.1

3. Phosphoserine transaminase (PSERT), EC 2.6.1.52
   3-Phosphohydroxypyruvate + L-Glutamate => 2-Oxoglutarate + O-Phospho-L-serine  (cytosol)

4. Phosphoserine phosphatase (L-serine) (PSP_L), EC 3.1.3.3
   H2O + O-Phospho-L-serine => Phosphate + L-Serine  (cytosol)
   Genes: WP_077243272.1 or WP_078318783.1 or WP_078319768.1 or WP_078320835.1

5. Glycine hydroxymethyltransferase, reversible (GHMT2r), EC 2.1.2.1
   L-Serine + 5,6,7,8-Tetrahydrofolate <=> Glycine + H2O + 5,10-Methylenetetrahydrofolate  (cytosol)
   Genes: WP_078320861.1

6. Glycine C-acetyltransferase (GLYAT), EC 2.3.1.37
   Acetyl-CoA + Glycine <=> L-2-Amino-3-oxobutanoate + CoA  (cytosol)

7. L-serine deaminase (SERD_L), EC 4.3.1.19
   L-Serine => Ammonium + Pyruvate  (cytosol)
   Genes: WP_078319288.1

8. Sarcosine oxidase (SARCOX), EC 1.5.3.1
   H2O + O2 + Sarcosine => Formaldehyde + Glycine + Hydrogen peroxide  (cytosol)
   Genes: WP_078319486.1 or WP_078320067.1